Coenzyme A biosynthesis in Bacillus mesophilus

Class: Cofactor biosynthesis. Proteins placed by automatic annotation (unreviewed entries).

Sub-pathway: CoA from (R)-pantothenate
Step 1 of 5: pantothenate kinase (EC 2.7.1.33). Genes: coaX (G4D63_20635, A0A6M0QCM1), coaA (G4D63_18700, A0A6M0QEK9)
  (R)-pantothenate + ATP = (R)-4'-phosphopantothenate + ADP + H(+) [RHEA:16373]
Step 3 of 5: phosphopantothenoylcysteine decarboxylase (EC 4.1.1.36); phosphopantothenate--cysteine ligase (CTP) (EC 6.3.2.5). Genes: coaBC (G4D63_00920, A0A6M0Q3G3)
  N-[(R)-4-phosphopantothenoyl]-L-cysteine + H(+) = (R)-4'-phosphopantetheine + CO2 [RHEA:16793]
  (R)-4'-phosphopantothenate + L-cysteine + CTP = N-[(R)-4-phosphopantothenoyl]-L-cysteine + CMP + diphosphate + H(+) [RHEA:19397]
Step 4 of 5: pantetheine-phosphate adenylyltransferase (EC 2.7.7.3). Genes: coaD (G4D63_01245, A0A6M0Q2G8)
  (R)-4'-phosphopantetheine + ATP + H(+) = 3'-dephospho-CoA + diphosphate [RHEA:19801]
Step 5 of 5: dephospho-CoA kinase (EC 2.7.1.24). Genes: coaE (G4D63_08945, A0A6M0Q6C1)
  3'-dephospho-CoA + ATP = ADP + CoA + H(+) [RHEA:18245]
